# Vitamin B6 metabolism - Xanthomonas prunicola
KEGG pathway xpr00750
Organism: Xanthomonas prunicola (Prokaryotes > Bacteria > other Gammaproteobacteria > Xanthomonas)
Derived from the reference map by orthology, which does not show that the pathway is active here.
Class: Metabolism > Metabolism of cofactors and vitamins

Pyridoxal phosphate biosynthesis, erythrose-4P => pyridoxal-P (module M00124, partly present):
1. D-Erythrose 4-phosphate <=> 4-Phospho-D-erythronate. Reaction R01825. No gene is listed for this step.
2. 4-Phospho-D-erythronate <=> 2-Oxo-3-hydroxy-4-phosphobutanoate. Reaction R04210. No gene is listed for this step.
3. 2-Oxo-3-hydroxy-4-phosphobutanoate <=> O-Phospho-4-hydroxy-L-threonine. O-Phospho-4-hydroxy-L-threonine + 2-Oxoglutarate <=> 2-Oxo-3-hydroxy-4-phosphobutanoate + L-Glutamate (R05085, EC 2.6.1.52). Catalysed by phosphoserine aminotransferase: serC (MUG10_01205).
4. O-Phospho-4-hydroxy-L-threonine => 2-Amino-3-oxo-4-phosphonooxybutyrate. O-Phospho-4-hydroxy-L-threonine + NAD+ <=> 2-Amino-3-oxo-4-phosphonooxybutyrate + NADH + H+ (R05681, EC 1.1.1.262). Catalysed by 4-hydroxythreonine-4-phosphate dehydrogenase: pdxA (MUG10_05750).
5. 2-Amino-3-oxo-4-phosphonooxybutyrate => 3-Amino-2-oxopropyl phosphate. 2-Amino-3-oxo-4-phosphonooxybutyrate <=> 3-Amino-2-oxopropyl phosphate + CO2 (R07406, EC 1.1.1.262). Catalysed by 4-hydroxythreonine-4-phosphate dehydrogenase: pdxA.
6. 3-Amino-2-oxopropyl phosphate => Pyridoxine phosphate. 3-Amino-2-oxopropyl phosphate + 1-Deoxy-D-xylulose 5-phosphate <=> Pyridoxine phosphate + Orthophosphate + 2 H2O (R05838, EC 2.6.99.2). Catalysed by pyridoxine 5-phosphate synthase: MUG10_10350.
7. Pyridoxine phosphate => Pyridoxal phosphate. Pyridoxine phosphate + Oxygen <=> Hydrogen peroxide + Pyridoxal phosphate (R00278, EC 1.4.3.5). Catalysed by pyridoxamine 5'-phosphate oxidase: pdxH (MUG10_16815).

Further reactions:
O-Phospho-4-hydroxy-L-threonine => 4-Hydroxy-L-threonine. O-Phospho-4-hydroxy-L-threonine + H2O <=> 4-Hydroxy-L-threonine + Orthophosphate (R05086, EC 4.2.3.1). Catalysed by threonine synthase: thrC (MUG10_22835).
Pyridoxal => Pyridoxal phosphate. ATP + Pyridoxal <=> ADP + Pyridoxal phosphate (R00174, EC 2.7.1.35). Catalysed by pyridoxine kinase: pdxY (MUG10_01820).
Pyridoxine <=> Pyridoxal. Pyridoxine + Oxygen <=> Pyridoxal + Hydrogen peroxide (R01711, EC 1.4.3.5). Catalysed by pyridoxamine 5'-phosphate oxidase: pdxH.
Pyridoxine => Pyridoxine phosphate. ATP + Pyridoxine <=> ADP + Pyridoxine phosphate (R01909, EC 2.7.1.35). Catalysed by pyridoxine kinase: pdxY.
Pyridoxamine phosphate => Pyridoxal phosphate. Pyridoxamine phosphate + H2O + Oxygen <=> Pyridoxal phosphate + Ammonia + Hydrogen peroxide (R00277, EC 1.4.3.5). Catalysed by pyridoxamine 5'-phosphate oxidase: pdxH.
Pyridoxamine <=> Pyridoxal. Pyridoxamine + H2O + Oxygen <=> Pyridoxal + Ammonia + Hydrogen peroxide (R01710, EC 1.4.3.5). Catalysed by pyridoxamine 5'-phosphate oxidase: pdxH.
Pyridoxamine => Pyridoxamine phosphate. ATP + Pyridoxamine <=> ADP + Pyridoxamine phosphate (R02493, EC 2.7.1.35). Catalysed by pyridoxine kinase: pdxY.
